# ECM-receptor interaction - Tigriopus californicus (tidepool copepod)
KEGG pathway tcf04512
Organism: Tigriopus californicus (tidepool copepod) (Eukaryotes > Animals > other Arthropods > Crustaceans)
Derived from the reference map by orthology, which does not show that the pathway is active here.
Only part of this genome's gene assignments is listed here.
Class: Environmental Information Processing > Signaling molecules and interaction

[Interactions and regulation (reference wiring, genes placed by orthology)]
- 131893190 [COL2A] activates 131891890 [ITGB1].
- LanB2 group (LanB2, LanB1, wb, LanA) activates 131891890 [ITGB1].
- 131893190 [COL2A] activates 131891890 [ITGB1].
- LanB2 group activates 131891890 [ITGB1].
- LanB2 group activates 131891890 [ITGB1].
- Tsp activates 131891890 [ITGB1].
- 131893190 [COL2A] activates 131891890 [ITGB1].
- 131893190 [COL2A] activates 131891890 [ITGB1].
- LanB2 group activates 131891890 [ITGB1].
- Tsp activates 131893172 [ITGB3].
- Tsp activates 131893172 [ITGB3].
- LanB2 group activates 131893435 [SV2].
- 131893190 [COL2A] activates 131891890 [ITGB1].
- 131893190 [COL2A] activates 131891890 [ITGB1].
- LanB2 group activates 131891890 [ITGB1].
- LanB2 group activates 131891890 [ITGB1].

[Genes]
- Tsp (131881669): thrombospondin 2/3/4/5 [K04659]
- LanB2 (131889576): laminin, gamma 1 [K05635]
- LanB1 (131886854): laminin, beta 1 [K05636]
- wb (131884887): laminin, alpha 1/2 [K05637]
- 131891890: integrin beta-PS-like isoform X1 [K05719]
- LanA (131884694): laminin, alpha 3/5 [K06240]
- 131893435: MFS transporter, VNT family, synaptic vesicle glycoprotein 2 [K06258]
- 131893172: integrin beta 3 [K06493]
- 131893175: integrin beta 7 [K06590]
- 131893190: collagen type II alpha [K19719]
